Pentose phosphate pathway in Semnornis frantzii

Class: Carbohydrate degradation. Proteins placed by automatic annotation (unreviewed entries).

Sub-pathway: D-ribulose 5-phosphate from D-glucose 6-phosphate (oxidative stage)
Step 2 of 3: 6-phosphogluconolactonase (EC 3.1.1.31); glucose-6-phosphate dehydrogenase (NADP(+)) (EC 1.1.1.49); glucose-6-phosphate dehydrogenase [NAD(P)(+)] (EC 1.1.1.363); glucose 1-dehydrogenase [NAD(P)(+)] (EC 1.1.1.47). Genes: H6pd (SEMFRA_R10605, A0A7L2IUQ3)
  6-phospho-D-glucono-1,5-lactone + H2O = 6-phospho-D-gluconate + H(+) [RHEA:12556]
  D-glucose 6-phosphate + NADP(+) = 6-phospho-D-glucono-1,5-lactone + NADPH + H(+) [RHEA:15841]
  D-glucose 6-phosphate + NAD(+) = 6-phospho-D-glucono-1,5-lactone + NADH + H(+) [RHEA:38215]
  2-deoxy-D-glucose 6-phosphate + NAD(+) = 2-deoxy-6-phospho-D-glucono-1,5-lactone + NADH + H(+) [RHEA:62064]
  D-galactose 6-phosphate + NAD(+) = 6-phospho-D-galactono-1,5-lactone + NADH + H(+) [RHEA:62076]
  2-deoxy-D-glucose 6-phosphate + NADP(+) = 2-deoxy-6-phospho-D-glucono-1,5-lactone + NADPH + H(+) [RHEA:62068]
  D-glucose + NADP(+) = D-glucono-1,5-lactone + NADPH + H(+) [RHEA:14405]
  D-glucose 6-sulfate + NADP(+) = 6-sulfo-D-glucono-1,5-lactone + NADPH + H(+) [RHEA:62080]
  D-galactose 6-phosphate + NADP(+) = 6-phospho-D-galactono-1,5-lactone + NADPH + H(+) [RHEA:62072]
  D-glucose + NAD(+) = D-glucono-1,5-lactone + NADH + H(+) [RHEA:14293]
  D-glucosamine 6-phosphate + NADP(+) = 2-amino-2-deoxy-6-phospho-D-glucono-1,5-lactone + NADPH + 2 H(+) [RHEA:62088]

Not placed at a step:
Other members. Genes: Taldo1 (SEMFRA_R09032, A0A7L2IKB2)
